MapMan bin: RNA processing > pre-RNA splicing > spliceosome-associated non-snRNP factor activities > splicing factor (RS31/40/41)
Species: Manihot esculenta
Database: MapMan bin assignment (MapMan store resource 540)
Identifier: 16.1.4.4
Parent bin: RNA processing > pre-RNA splicing > spliceosome-associated non-snRNP factor activities

Genes assigned to this bin (2):
- LOC110614269 (serine/arginine-rich splicing factor RS31)
- LOC110617176 (serine/arginine-rich splicing factor RS40)
